# Vesicle trafficking

Organism: Ceratophyllum demersum
Source: MapMan bin assignment (PLAZA 5.0)

Vesicle trafficking > ER export trafficking (43):
- CDE01G0443
- CDE01G0639
- CDE02G0163
- CDE02G0463
- CDE02G0774
- CDE02G1119
- CDE02G1184
- CDE02G1371
- CDE02G1414
- CDE02G2709
- CDE02G2954
- CDE02G2998
- CDE02G3085
- CDE02G3185
- CDE02G3197
- CDE02G4261
- CDE02G4273
- CDE04G2774
- CDE05G0409
- CDE05G1819
- CDE05G2537
- CDE05G3216
- CDE05G3286
- CDE06G0670
- CDE06G1135
- CDE06G1925
- CDE07G1858
- CDE08G1157
- CDE08G1611
- CDE09G0038
- CDE09G0202
- CDE09G0783
- CDE09G0886
- CDE10G0234
- CDE10G0604
- CDE11G0269
- CDE11G0353
- CDE11G0373
- CDE11G0522
- CDE11G0715
- CDE11G1130
- CDE12G0013
- CDE12G0321

Vesicle trafficking > Golgi-ER retrograde trafficking (56):
- CDE01G0683
- CDE02G0294
- CDE02G1412
- CDE02G1610
- CDE02G1776
- CDE02G2032
- CDE02G2167
- CDE02G3161
- CDE02G3363
- CDE02G3740
- CDE02G3888
- CDE04G0004
- CDE04G0650
- CDE04G0977
- CDE04G1297
- CDE04G1484
- CDE04G2066
- CDE04G2098
- CDE04G2219
- CDE04G2539
- CDE04G2642
- CDE04G2738
- CDE04G2766
- CDE04G3634
- CDE05G0005
- CDE05G0327
- CDE05G0360
- CDE05G0601
- CDE05G1183
- CDE05G1256
- CDE05G1481
- CDE05G1717
- CDE05G1801
- CDE05G1945
- CDE06G0721
- CDE06G0807
- CDE06G0848
- CDE06G1206
- CDE06G2577
- CDE06G2840
- CDE07G0136
- CDE07G1600
- CDE07G1838
- CDE07G2068
- CDE08G1372
- CDE09G0115
- CDE09G0402
- CDE09G0652
- CDE09G1393
- CDE11G0036
- CDE11G0323
- CDE11G0481
- CDE11G0570
- CDE12G0240
- CDE12G0887
- CDE12G0933

Vesicle trafficking > post-Golgi trafficking (348):
CDE01G0016, CDE01G0104, CDE01G0143, CDE01G0215, CDE01G0239, CDE01G0832, CDE02G0072, CDE02G0089, CDE02G0149, CDE02G0180, CDE02G0202, CDE02G0231, CDE02G0259, CDE02G0267, CDE02G0302, CDE02G0373, CDE02G0399, CDE02G0412, CDE02G0541, CDE02G0628, CDE02G0772, CDE02G0857, CDE02G0865, CDE02G0903, CDE02G0915,
CDE02G0944, CDE02G1040, CDE02G1056, CDE02G1066, CDE02G1087, CDE02G1163, CDE02G1294, CDE02G1467, CDE02G1474, CDE02G1822, CDE02G1875, CDE02G1993, CDE02G1997, CDE02G2110, CDE02G2120, CDE02G2141, CDE02G2146, CDE02G2171, CDE02G2175, CDE02G2183, CDE02G2268, CDE02G2308, CDE02G2379, CDE02G2425, CDE02G2497,
CDE02G2542, CDE02G2566, CDE02G2583, CDE02G2668, CDE02G2870, CDE02G2972, CDE02G3034, CDE02G3533, CDE02G3541, CDE02G3602, CDE02G3615, CDE02G3690, CDE02G3818, CDE02G4060, CDE02G4141, CDE02G4158, CDE02G4172, CDE02G4242, CDE02G4252, CDE02G4256, CDE02G4367, CDE02G4478, CDE02G4539, CDE02G4549, CDE02G4724,
CDE03G0039, CDE03G0135, CDE03G0141, CDE03G0144, CDE03G0259, CDE03G0280, CDE03G0281, CDE03G0315, CDE03G0383, CDE03G0411, CDE03G0460, CDE03G0463, CDE03G0489, CDE04G0043, CDE04G0103, CDE04G0140, CDE04G0278, CDE04G0315, CDE04G0421, CDE04G0670, CDE04G0817, CDE04G0835, CDE04G0954, CDE04G0958, CDE04G1024,
CDE04G1035, CDE04G1093, CDE04G1140, CDE04G1149, CDE04G1278, CDE04G1284, CDE04G1290, CDE04G1394, CDE04G1440, CDE04G1583, CDE04G1604, CDE04G1624, CDE04G1748, CDE04G1761, CDE04G1838, CDE04G1915, CDE04G1934, CDE04G1950, CDE04G2157, CDE04G2222, CDE04G2334, CDE04G2363, CDE04G2484, CDE04G2683, CDE04G2688,
CDE04G2699, CDE04G2710, CDE04G3015, CDE04G3040, CDE04G3116, CDE04G3191, CDE04G3288, CDE04G3412, CDE04G3452, CDE04G3482, CDE04G3493, CDE04G3494, CDE04G3496, CDE04G3510, CDE04G3511, CDE04G3530, CDE04G3576, CDE04G3650, CDE04G3768, CDE04G3792, CDE05G0201, CDE05G0288, CDE05G0324, CDE05G0341, CDE05G0423,
CDE05G0482, CDE05G0535, CDE05G0585, CDE05G0639, CDE05G0699, CDE05G0734, CDE05G0917, CDE05G0958, CDE05G1068, CDE05G1106, CDE05G1110, CDE05G1119, CDE05G1182, CDE05G1278, CDE05G1509, CDE05G1627, CDE05G1690, CDE05G1731, CDE05G1836, CDE05G1896, CDE05G1939, CDE05G2079, CDE05G2115, CDE05G2175, CDE05G2264,
CDE05G2301, CDE05G2396, CDE05G2412, CDE05G2454, CDE05G2463, CDE05G2509, CDE05G2566, CDE05G2640, CDE05G2741, CDE05G2756, CDE05G2813, CDE05G2879, CDE05G2998, CDE05G3097, CDE05G3140, CDE05G3211, CDE05G3335, CDE05G3423, CDE05G3432, CDE05G3584, CDE05G3605, CDE05G3616, CDE05G3623, CDE06G0140, CDE06G0373,
CDE06G0428, CDE06G0516, CDE06G0573, CDE06G0739, CDE06G0751, CDE06G0788, CDE06G0860, CDE06G0960, CDE06G1022, CDE06G1033, CDE06G1258, CDE06G1375, CDE06G1547, CDE06G1639, CDE06G1665, CDE06G1710, CDE06G1745, CDE06G1857, CDE06G1894, CDE06G2071, CDE06G2304, CDE06G2377, CDE06G2472, CDE06G2549, CDE06G2623,
CDE06G2656, CDE06G2687, CDE06G2747, CDE06G2822, CDE07G0246, CDE07G0526, CDE07G0616, CDE07G0866, CDE07G0874, CDE07G0876, CDE07G0929, CDE07G1064, CDE07G1083, CDE07G1169, CDE07G1201, CDE07G1204, CDE07G1287, CDE07G1300, CDE07G1325, CDE07G1517, CDE07G1518, CDE07G1549, CDE07G1597, CDE07G1665, CDE07G1691,
CDE07G1757, CDE07G1894, CDE07G1903, CDE07G1906, CDE07G2002, CDE07G2072, CDE08G0137, CDE08G0172, CDE08G0237, CDE08G0353, CDE08G0640, CDE08G0668, CDE08G0699, CDE08G0748, CDE08G0756, CDE08G0826, CDE08G0832, CDE08G0892, CDE08G1001, CDE08G1074, CDE08G1118, CDE08G1223, CDE08G1291, CDE08G1303, CDE08G1327,
CDE08G1382, CDE08G1656, CDE09G0014, CDE09G0044, CDE09G0058, CDE09G0086, CDE09G0195, CDE09G0219, CDE09G0357, CDE09G0483, CDE09G0595, CDE09G0630, CDE09G0673, CDE09G0686, CDE09G0689, CDE09G0700, CDE09G0721, CDE09G0794, CDE09G0908, CDE09G0962, CDE09G0990, CDE09G1000, CDE09G1159, CDE09G1289, CDE09G1447,
CDE10G0062, CDE10G0090, CDE10G0154, CDE10G0167, CDE10G0181, CDE10G0198, CDE10G0209, CDE10G0320, CDE10G0402, CDE10G0446, CDE10G0921, CDE10G0957, CDE10G1021, CDE10G1024, CDE10G1036, CDE10G1195, CDE10G1235, CDE10G1240, CDE10G1245, CDE10G1372, CDE11G0038, CDE11G0152, CDE11G0198, CDE11G0331, CDE11G0344,
CDE11G0357, CDE11G0453, CDE11G0456, CDE11G0479, CDE11G0529, CDE11G0558, CDE11G0719, CDE11G0734, CDE11G0775, CDE11G0912, CDE11G0946, CDE11G1069, CDE11G1105, CDE11G1122, CDE12G0195, CDE12G0215, CDE12G0393, CDE12G0461, CDE12G0469, CDE12G0547, CDE12G0714, CDE12G0886, CDE12G0916

Vesicle trafficking > endocytic trafficking (96):
CDE01G0282, CDE01G0458, CDE02G0485, CDE02G0727, CDE02G0730, CDE02G0963, CDE02G0997, CDE02G1616, CDE02G1633, CDE02G1922, CDE02G2097, CDE02G2196, CDE02G2200, CDE02G3166, CDE02G3183, CDE02G4033, CDE02G4071, CDE02G4255, CDE02G4629, CDE02G4704, CDE04G0393, CDE04G0664, CDE04G0734, CDE04G1381, CDE04G1728,
CDE04G2223, CDE04G2336, CDE04G2461, CDE04G2657, CDE04G2704, CDE04G2808, CDE04G3101, CDE04G3131, CDE04G3139, CDE04G3304, CDE04G3360, CDE05G0126, CDE05G0658, CDE05G0898, CDE05G0925, CDE05G1021, CDE05G1293, CDE05G1420, CDE05G1858, CDE05G2100, CDE05G2134, CDE05G2631, CDE05G2670, CDE05G2719, CDE05G3567,
CDE06G0363, CDE06G0550, CDE06G1014, CDE06G1442, CDE06G1730, CDE06G1856, CDE06G1901, CDE06G1946, CDE06G2574, CDE07G0079, CDE07G0558, CDE07G0643, CDE07G0900, CDE07G1114, CDE07G1218, CDE07G1409, CDE07G1552, CDE08G0034, CDE08G0126, CDE08G0345, CDE08G0531, CDE08G0551, CDE08G0623, CDE08G0635, CDE08G0660,
CDE08G0734, CDE08G0886, CDE08G0987, CDE08G1113, CDE08G1370, CDE08G1455, CDE08G1470, CDE08G1477, CDE08G1542, CDE09G0582, CDE09G0837, CDE09G0968, CDE10G0042, CDE11G0254, CDE11G0365, CDE11G0852, CDE11G0918, CDE11G1190, CDE12G0079, CDE12G0862, CDE12G0927

Vesicle trafficking > exocytic trafficking (61):
CDE01G0336, CDE01G0489, CDE02G0037, CDE02G0220, CDE02G2079, CDE02G3994, CDE02G4007, CDE02G4171, CDE02G4216, CDE02G4220, CDE02G4678, CDE02G4686, CDE04G0236, CDE04G0884, CDE04G1417, CDE04G1806, CDE04G2746, CDE04G3147, CDE04G3750, CDE05G0829, CDE05G1321, CDE05G1489, CDE05G2053, CDE05G2507, CDE05G2540,
CDE05G2604, CDE05G2650, CDE05G2761, CDE05G3169, CDE05G3456, CDE05G3672, CDE06G0190, CDE06G0215, CDE06G0862, CDE06G1435, CDE06G1552, CDE06G1802, CDE06G2301, CDE06G2354, CDE07G0618, CDE07G0799, CDE07G1174, CDE07G1354, CDE07G1957, CDE08G0217, CDE08G0233, CDE08G1391, CDE08G1606, CDE08G1671, CDE09G0678,
CDE10G0060, CDE10G0340, CDE10G0443, CDE10G1014, CDE10G1057, CDE11G0138, CDE12G0395, CDE12G0475, CDE12G0552, CDE12G0568, CDE12G0769

Identifier: 22
Child terms with annotated genes: Vesicle trafficking > ER export trafficking (43); Vesicle trafficking > Golgi-ER retrograde trafficking (56); Vesicle trafficking > post-Golgi trafficking (348); Vesicle trafficking > endocytic trafficking (96); Vesicle trafficking > exocytic trafficking (61)
